XMP biosynthesis via de novo pathway in Origma solitaria

Class: Purine metabolism. Proteins placed by automatic annotation (unreviewed entries).

Sub-pathway: XMP from IMP
Step 1 of 1: IMP dehydrogenase (EC 1.1.1.205). Genes: Impdh2 (ORISOL_R07624, A0A7K6DAJ8)
  IMP + NAD(+) + H2O = XMP + NADH + H(+) [RHEA:11708]
